# RNA biosynthesis > DNA-dependent RNA polymerase complexes > RNA polymerase V complex > subunit NRPE11

Organism: Chenopodium quinoa
Source: MapMan bin assignment (MapMan store resource 546)

Genes assigned to this bin (3):
- aur62020845-ra
- aur62018571-ra
- aur62043813-ra

Identifier: 15.1.5.8
Parent bin: RNA biosynthesis > DNA-dependent RNA polymerase complexes > RNA polymerase V complex
